# Lysosome - Lepeophtheirus salmonis (salmon louse)
KEGG pathway lsm04142
Organism: Lepeophtheirus salmonis (salmon louse) (Eukaryotes > Animals > other Arthropods > Crustaceans)
Projected from a reference pathway through KEGG orthologs, so not all of it need apply to this organism.
Class: Cellular Processes > Transport and catabolism

Lysosomes are membrane-delimited organelles in animal cells serving as the cell's main digestive compartment to which all sorts of macromolecules are delivered for degradation. They contain more than 40 hydrolases in an acidic environment (pH of about 5). After synthesis in the ER, lysosomal enzymes are decorated with mannose-6-phosphate residues, which are recognized by mannose-6-phosphate receptors in the trans-Golgi network. They are packaged into clathrin-coated vesicles and are transported to late endosomes. Substances for digestion are acquired by the lysosomes via a series of processes including endocytosis, phagocytosis, and autophagy.

## Genes
Chc (121116348): LOW QUALITY PROTEIN: clathrin heavy chain 1 [K04646]
AP-2alpha (121117088): AP-2 complex subunit alpha [K11824]
AP-2mu (121127658): AP-2 complex subunit mu [K11826]
AP-2sigma (121123038): AP-2 complex subunit sigma [K11827]
g (121130552): AP-3 complex subunit delta-1 [K12396]
rb (121115961): AP-3 complex subunit beta-2 [K12397]
cm (121125751): AP-3 complex subunit mu-1 [K12398]
or (121132386): AP-3 complex subunit sigma-2 isoform X1 [K12399]
Blos1 (121127394): biogenesis of lysosome-related organelles complex 1 subunit 1 [K20185]
Blos2 (121125187): biogenesis of lysosome-related organelles complex 1 subunit 2 [K16750]
Blos4 (121119107): biogenesis of lysosome-related organelles complex 1 subunit 4 [K08366]
Snapin (121120039): SNAPIN protein homolog [K20002]
Dysb (121121838): dysbindin [K20189]
Snap29 (121114901): synaptosomal-associated protein 29 [K08509]
121114793: formylglycine-generating enzyme [K13444; EC 1.8.3.7]
121125178: lysosome membrane protein 2 [K12384]
AP-1gamma (121114238): AP-1 complex subunit gamma-1 [K12391]
AP-1-2beta (121128155): AP-2 complex subunit beta [K12392]
AP-1mu (121127833): AP-1 complex subunit mu-1 [K12393]
AP-1sigma (121115963): AP-1 complex subunit sigma-2 [K12394]
121116535: AP-1 complex subunit sigma-1A [K12394]
121122434: AP-1 complex subunit sigma-1A [K12394]
121117234: AP-4 complex subunit epsilon-1 [K12400]
121124617: uncharacterized protein [K12401]
121126232: folylpolyglutamate synthase, mitochondrial isoform X1 [K12404]
Cln3 (121126201): battenin [K12389]
Vps29 (121118185): vacuolar protein sorting-associated protein 29 [K18467]
Vps35 (121116421): vacuolar protein sorting-associated protein 35 isoform X1 [K18468]
Vps26 (121118194): vacuolar protein sorting-associated protein 26B-like isoform X1 [K18466]
Rab7 (121117174): ras-related protein Rab-7a [K07897; EC 3.6.5.2]
121132321: V-type proton ATPase catalytic subunit A [K02145; EC 7.1.2.2]
Vha55 (121118018): V-type proton ATPase subunit B [K02147]
Vha44 (121119412): V-type proton ATPase subunit C [K02148]
121131603: V-type proton ATPase subunit D [K02149]
Vha26 (121117384): V-type proton ATPase subunit E [K02150]
Vha14-1 (121119834): V-type proton ATPase subunit F [K02151]
Vha13 (121117153): V-type proton ATPase subunit G 1 [K02152]
VhaSFD (121117703): V-type proton ATPase subunit H isoform X1 [K02144]
121117504: V-type proton ATPase 116 kDa subunit a 4 isoform X1 [K02154]
Vha100-1 (121119352): V-type proton ATPase 116 kDa subunit a 1 isoform X1 [K02154]
VhaPPA1-1 (121121785): V-type proton ATPase 21 kDa proteolipid subunit c'' [K03661]
121114209: V-type proton ATPase 16 kDa proteolipid subunit c [K02155]
VhaAC39-1 (121115301): V-type proton ATPase subunit d 1 [K02146]
VhaM9.7-a (121125259): V-type proton ATPase subunit e 2 [K02153]
Rbcn-3A (121115637): dmX-like protein 2 isoform X5 [K24155]
rogdi (121127881): LOW QUALITY PROTEIN: protein rogdi [K24628]
Rbcn-3B (121122073): WD repeat-containing protein 7 [K24738]
Lamp1 (121119784): uncharacterized protein Lamp1 [K06528]
121115191: uncharacterized protein [K28774]
121113702: CD63 antigen [K06497]
121115193: CD63 antigen [K06497]
121121590: CD63 antigen [K06497]
121127851: CD63 antigen [K06497]
121118029: vesicle-associated membrane protein 7 [K08515]
121118139: vesicle-associated membrane protein 7-like [K08515]
121128143: ADP-ribosylation factor-like protein 8B-A [K07955]
121130183: ADP-ribosylation factor-like protein 8B-A [K07955]
Vps11 (121124072): vacuolar protein sorting-associated protein 11 homolog [K20179]
Vps16A (121127721): vacuolar protein sorting-associated protein 16 homolog isoform X1 [K20180]
dor (121118051): vacuolar protein sorting-associated protein 18 homolog [K20181]
car (121122286): vacuolar protein sorting-associated protein 33A [K20182]
121132657: vam6/Vps39-like protein [K20183]
lt (121119252): vacuolar protein sorting-associated protein 41 homolog [K20184]
121117317: kxDL motif-containing protein CG10681 isoform X1 [K20818]
BORCS5 (121129021): BLOC-1-related complex subunit 5 [K20819]
BORCS6 (121115093): BLOC-1-related complex subunit 6 [K20820]
BORCS7 (121128823): BLOC-1-related complex subunit 7 [K20821]
121123746: BLOC-1-related complex subunit 8 [K20822]
mTor (121127434): LOW QUALITY PROTEIN: serine/threonine-protein kinase mTOR [K07203; EC 2.7.11.1]
raptor (121117218): regulatory-associated protein of mTOR [K07204]
Lst8 (121122400): target of rapamycin complex subunit lst8 [K08266]
RagA-B (121119105): ras-related GTP-binding protein A [K16185]
RagC-D (121123986): ras-related GTP-binding protein C [K16186]
121120859: uncharacterized protein [K20398]
Lamtor3 (121122580): ragulator complex protein LAMTOR3 [K04370]
121132320: uncharacterized protein [K27947]
121114344: neutral amino acid transporter 9 [K14995]
FIG4 (121123911): polyphosphoinositide phosphatase [K22913; EC 3.1.3.-]
121115662: heparan-alpha-glucosaminide N-acetyltransferase isoform X1 [K10532; EC 2.3.1.78]
121119858: heparan-alpha-glucosaminide N-acetyltransferase [K10532; EC 2.3.1.78]
121127446: mucolipin-3 [K04994]
121120750: uncharacterized protein [K12387]
Mvl (121127648): protein Malvolio [K21398]
Cln7 (121127673): uncharacterized protein Cln7 [K12307]
121121160: H(+)/Cl(-) exchange transporter 7 [K05016]
121113566: osteopetrosis-associated transmembrane protein 1 isoform X1 [K23863]
121127649: two pore channel protein 1 [K16896]
121114686: NPC intracellular cholesterol transporter 1 isoform X1 [K12385]
121118679: LOW QUALITY PROTEIN: NPC intracellular cholesterol transporter 1-like [K12385]
121121343: patched domain-containing protein 3 isoform X1 [K12385]
121129210: patched domain-containing protein 3 isoform X1 [K12385]
121132393: NPC intracellular cholesterol transporter 1-like [K12385]
121118412: NPC intracellular cholesterol transporter 2 [K13443]
121123518: NPC intracellular cholesterol transporter 2 [K13443]
Vps13 (121117988): LOW QUALITY PROTEIN: intermembrane lipid transfer protein Vps13 [K19525]
Osbp (121116196): oxysterol-binding protein 1 [K20456]
121122631: oxysterol-binding protein-related protein 2 [K20174]
121123640: oxysterol-binding protein-related protein 3 [K20463]
121119892: solute carrier family 2, facilitated glucose transporter member 6 isoform X1 [K08144]
121120892: equilibrative nucleoside transporter 1 [K15014]
121121818: equilibrative nucleoside transporter 3 isoform X1 [K15014]
121121842: equilibrative nucleoside transporter 3-like [K15014]
Ent2 (121122721): equilibrative nucleoside transporter 1 [K15014]
121122807: equilibrative nucleoside transporter 1 [K15014]
121123069: LOW QUALITY PROTEIN: equilibrative nucleoside transporter 1-like [K15014]
121117933: proton-coupled amino acid transporter 1 isoform X1 [K14209]
121120699: uncharacterized protein [K14209]
121124284: proton-coupled amino acid transporter-like protein acs [K14209]
Ctns (121113987): cystinosin homolog [K12386]
121113876: sialin-like isoform X1 [K12301]
121119703: sialin [K12301]
CtsB (121121107): cathepsin B [K01363; EC 3.4.22.1]
121127728: cathepsin B-like [K01363; EC 3.4.22.1]
cathD (121130298): lysosomal aspartic protease [K01379; EC 3.4.23.5]
121132333: aspartic protease 4 [K01379; EC 3.4.23.5]
121132595: cathepsin D [K01379; EC 3.4.23.5]
CtsL1 (121122346): procathepsin L [K01365; EC 3.4.22.15]
121126085: cathepsin L [K01365; EC 3.4.22.15]
121126091: cathepsin L-like [K01365; EC 3.4.22.15]
121126092: cathepsin L-like peptidase [K01365; EC 3.4.22.15]
121126385: LOW QUALITY PROTEIN: cathepsin L-like peptidase [K01365; EC 3.4.22.15]
121129902: legumain [K01369; EC 3.4.22.34]
121131760: legumain isoform X1 [K01369; EC 3.4.22.34]
Ect3 (121124303): beta-galactosidase [K12309; EC 3.2.1.23]
121117202: alpha-N-acetylgalactosaminidase isoform X1 [K01204; EC 3.2.1.49]
121132043: alpha-N-acetylgalactosaminidase [K01204; EC 3.2.1.49]
Naglu (121132303): alpha-N-acetylglucosaminidase [K01205; EC 3.2.1.50]
121118178: beta-glucuronidase [K01195; EC 3.2.1.31]
121115842: plasma alpha-L-fucosidase [K01206; EC 3.2.1.51]
121118023: alpha-L-fucosidase [K01206; EC 3.2.1.51]
121113680: beta-hexosaminidase subunit beta isoform X1 [K12373; EC 3.2.1.52]
121115786: LOW QUALITY PROTEIN: beta-hexosaminidase subunit alpha [K12373; EC 3.2.1.52]
121124347: chitooligosaccharidolytic beta-N-acetylglucosaminidase isoform X2 [K12373; EC 3.2.1.52]
beta-Man (121116822): beta-mannosidase isoform X1 [K01192; EC 3.2.1.25]
121129141: LOW QUALITY PROTEIN: lysosomal alpha-mannosidase [K12311; EC 3.2.1.24]
121117156: arylsulfatase A [K01134; EC 3.1.6.8]
121118534: arylsulfatase A [K01134; EC 3.1.6.8]
121129773: arylsulfatase B [K01135; EC 3.1.6.12]
121118785: N-acetylglucosamine-6-sulfatase isoform X2 [K01137; EC 3.1.6.14]
Sgsh (121115032): N-sulphoglucosamine sulphohydrolase [K01565; EC 3.10.1.1]
121117344: lysosomal acid lipase/cholesteryl ester hydrolase [K01052; EC 3.1.1.13]
121119334: lysosomal phospholipase A and acyltransferase [K06129; EC 3.1.1.5]
DNaseII (121119752): deoxyribonuclease-2-alpha isoform X1 [K01158; EC 3.1.22.1]
121122116: prostatic acid phosphatase [K14410; EC 3.1.3.2]
121120466: LOW QUALITY PROTEIN: sphingomyelin phosphodiesterase [K12350; EC 3.1.4.12]
121123392: N(4)-(Beta-N-acetylglucosaminyl)-L-asparaginase [K01444; EC 3.5.1.26]
121114979: uncharacterized protein isoform X1 [K12382]
121120454: uncharacterized protein [K12383]
121120486: uncharacterized protein [K12383]
121120620: uncharacterized protein [K12383]
121120643: uncharacterized protein [K12383]
121120679: uncharacterized protein [K12383]
121125430: uncharacterized protein [K12383]
121126041: uncharacterized protein [K12383]
121126196: uncharacterized protein [K12383]
121126454: uncharacterized protein [K12383]
121126455: uncharacterized protein [K12383]
121126456: uncharacterized protein [K12383]
121126457: uncharacterized protein [K12383]
121126458: uncharacterized protein [K12383]
121114842: palmitoyl-protein thioesterase 1 [K01074; EC 3.1.2.22]
121121342: lipopolysaccharide-induced tumor necrosis factor-alpha factor
121121984: cell death-inducing p53-target protein 1 homolog
121125973: lipopolysaccharide-induced tumor necrosis factor-alpha factor homolog
